4-amino-4-deoxy-beta-L-arabinose-lipid A biosynthesis in Serratia ficaria

Class: Lipopolysaccharide metabolism. Proteins placed by automatic annotation (unreviewed entries).

Other members. Genes: arnT (SAMEA4384070_02216, A0A240C090)
